Chorismate biosynthesis in Methanohalophilus halophilus

Class: Metabolic intermediate biosynthesis. Proteins placed by automatic annotation (unreviewed entries).

Sub-pathway: chorismate from D-erythrose 4-phosphate and phosphoenolpyruvate
Step 3 of 7: 3-dehydroquinate dehydratase (EC 4.2.1.10). Genes: aroD (BHR79_02315, A0A1L3Q0R5)
  3-dehydroquinate = 3-dehydroshikimate + H2O [RHEA:21096]
Step 4 of 7: shikimate dehydrogenase (NADP(+)) (EC 1.1.1.25). Genes: aroE (BHR79_02320, A0A1L3Q0M8)
  shikimate + NADP(+) = 3-dehydroshikimate + NADPH + H(+) [RHEA:17737]
Step 5 of 7: shikimate kinase (EC 2.7.1.71). Genes: aroK (BHR79_08450, A0A1L3Q3S3)
  shikimate + ATP = 3-phosphoshikimate + ADP + H(+) [RHEA:13121]
Step 6 of 7: 3-phosphoshikimate 1-carboxyvinyltransferase (EC 2.5.1.19). Genes: aroA (BHR79_00520, A0A1L3Q027)
  3-phosphoshikimate + phosphoenolpyruvate = 5-O-(1-carboxyvinyl)-3-phosphoshikimate + phosphate [RHEA:21256]
Step 7 of 7: chorismate synthase (EC 4.2.3.5). Genes: aroC (BHR79_06725, A0A1L3Q2X0)
  5-O-(1-carboxyvinyl)-3-phosphoshikimate = chorismate + phosphate [RHEA:21020]
